Organism: Bermanella marisrubri. Proteins placed by automatic annotation (unreviewed entries).

Member: glutathione gamma-glutamate hydrolase (EC 3.4.19.13); gamma-glutamyltransferase (EC 2.3.2.2). Genes: RED65_15122 (Q1N426)
  an S-substituted glutathione + H2O = an S-substituted L-cysteinylglycine + L-glutamate [RHEA:59468]
  an N-terminal (5-L-glutamyl)-[peptide] + an alpha-amino acid = 5-L-glutamyl amino acid + an N-terminal L-alpha-aminoacyl-[peptide] [RHEA:23904]
  glutathione + H2O = L-cysteinylglycine + L-glutamate [RHEA:28807]

Pathway: glutathione metabolism (sulfur metabolism) in Bermanella marisrubri.
